Glycosaminoglycan biosynthesis - chondroitin sulfate / dermatan sulfate - Apaloderma vittatum (bar-tailed trogon)
KEGG pathway avit00532
Organism: Apaloderma vittatum (bar-tailed trogon) (Eukaryotes > Animals > Birds > other Telluraves)
The steps and any description are KEGG's general ones. This genome's genes are matched to them by orthology.
Only part of this genome's gene assignments is listed here.
Class: Metabolism > Glycan biosynthesis and metabolism

Glycosaminoglycans (GAGs) are linear polysaccharide chains consisting of repeating disaccharide units and form proteglycans by covalently attaching to their core proteins. Chondroitin sulfate (CS) is a glycosaminoglycan with the disaccharide unit of beta-D-galactosamine (GalNAc) and beta-D-glucuronic acid (GlcA), and often modified with ester-linked sulfate at certain positions. Dermatan sulfate (DS) is a modified form of CS, in which a portion of D-glucuronate residues is epimerized to L-iduronates (IdoA). CS and DS are linked to serine residues in core proteins via a linkage tetrasaccharide formed by the transfer of xylose and three more residues. The assembly process of CS is initiated by transferring GalNAc residue to the linkage tetrasaccharide. The polymerization is catalyzed by bifunctional enzymes (chondroitin synthases) possessing both beta 1,3 glucuronosyltransferase and beta 1,4 N-acetylgalactosaminyltransferase activities. Chondroitin polymerization also requires the action of the chondroitin polymerizing factor. There are various O-sulfation patterns in CS and DS, where 4-O sulfation and 6-O sulfation of GalNAc and 2-O-sulfation of the uronic acids (GlcA / IdoA) are mainly found.

Glycosaminoglycan biosynthesis, chondroitin sulfate backbone (module M00058, complete in this genome):
1. (Gal)2 (GlcA)1 (Xyl)1 (Ser)1 => (Gal)2 (GalNAc)1 (GlcA)1 (Xyl)1 (Ser)1. UDP-N-acetyl-D-galactosamine + G00157 <=> UDP + G00158 (R05929, EC 2.4.1.174). Catalysed by chondroitin sulfate N-acetylgalactosaminyltransferase 1/2: CSGALNACT1 (104272205), CSGALNACT2 (104278621).
2. (Gal)2 (GalNAc)1 (GlcA)1 (Xyl)1 (Ser)1 => (Gal)2 (GalNAc)1 (GlcA)2 (Xyl)1 (Ser)1. UDP-D-glucuronate + G00158 <=> UDP + G00159 (R05931, EC 2.4.1.226). Catalysed by chondroitin polymerizing factor: CHPF (104276777); chondroitin polymerizing factor 2: CHPF2 (104278616); chondroitin sulfate synthase: 104271157, CHSY1 (104279034).
3. (Gal)2 (GalNAc)1 (GlcA)2 (Xyl)1 (Ser)1 => (Gal)2 (GalNAc)2 (GlcA)2 (Xyl)1 (Ser)1. UDP-N-acetyl-D-galactosamine + G00159 <=> UDP + G00160 (R05932, EC 2.4.1.175). Catalysed by chondroitin polymerizing factor: CHPF; chondroitin sulfate synthase: 104271157, CHSY1.

Glycosaminoglycan biosynthesis, linkage tetrasaccharide (module M00057, partly present):
1. [Protein]-L-serine => (Xyl)1 (Ser)1. UDP-D-xylose + [Protein]-L-serine <=> UDP + G00154 (R05925, EC 2.4.2.26). Catalysed by protein xylosyltransferase: XYLT2 (104272602), XYLT1 (104280428).
2. (Xyl)1 (Ser)1 => (Gal)1 (Xyl)1 (Ser)1. UDP-D-galactose + G00154 <=> UDP + G00155 (R05926, EC 2.4.1.133). Catalysed by xylosylprotein 4-beta-galactosyltransferase: B4GALT7 (104268611).
3. (Gal)1 (Xyl)1 (Ser)1 => (Gal)2 (Xyl)1 (Ser)1. UDP-D-galactose + G00155 <=> UDP + G00156 (R05927, EC 2.4.1.134). Catalysed by galactosylxylosylprotein 3-beta-galactosyltransferase: B3GALT6 (104279118).
4. (Gal)2 (Xyl)1 (Ser)1 => (Gal)2 (GlcA)1 (Xyl)1 (Ser)1. Reaction R05928.

Further reactions:
- Chondroitin <=> Dermatan (R04104, EC 5.1.3.19). Catalysed by chondroitin-glucuronate 5-epimerase: DSEL (104277914), DSE (104280711).

Other genes on the map:
- 104280229: chondroitin 4-sulfotransferase 11 [K01017; EC 2.8.2.5]
- CHST12 (104269637): chondroitin 4-sulfotransferase 12 [K04742; EC 2.8.2.5]
- 104267394: chondroitin 4-sulfotransferase 13 [K07779; EC 2.8.2.5]
- CHST14 (104277710): dermatan 4-sulfotransferase 1 [K08105; EC 2.8.2.35]
- CHST15 (104279428): N-acetylgalactosamine 4-sulfate 6-O-sulfotransferase [K08106; EC 2.8.2.33]

Modules complete in this genome:
- Glycosaminoglycan biosynthesis, chondroitin sulfate backbone (M00058)
